# Photosynthesis > photophosphorylation > chlororespiration > NADH dehydrogenase-like (NDH) complex > subcomplex B > component PnsB4/NDF6

Organism: Davidia involucrata
Source: MapMan bin assignment (PLAZA 5.0)

Genes assigned to this bin (1):
- Dinv38731

Identifier: 1.1.8.1.3.4
Parent bin: Photosynthesis > photophosphorylation > chlororespiration > NADH dehydrogenase-like (NDH) complex > subcomplex B
